N(7)-methylguanine-tRNA biosynthesis in Pseudarthrobacter chlorophenolicus A6

Class: tRNA modification. Proteins placed by automatic annotation (unreviewed entries).

Member: tRNA (guanine(46)-N(7))-methyltransferase (EC 2.1.1.33). Genes: trmB (Achl_3504, B8HHG9)
  guanosine(46) in tRNA + S-adenosyl-L-methionine = N(7)-methylguanosine(46) in tRNA + S-adenosyl-L-homocysteine [RHEA:42708]
